Organism: Segatella buccae ATCC 33574. Proteins placed by automatic annotation (unreviewed entries).

Other members. Genes: efp (HMPREF6485_1137, E6K6A1)

Pathway: polypeptide chain elongation (protein biosynthesis) in Segatella buccae ATCC 33574.
